C5-Branched dibasic acid metabolism - Desulfovibrio mangrovi
KEGG pathway psyf00660
Organism: Desulfovibrio mangrovi (Prokaryotes > Bacteria > Thermodesulfobacteriota > Desulfovibrio)
The steps and any description are KEGG's general ones. This genome's genes are matched to them by orthology.
Only part of this genome's gene assignments is listed here.
Class: Metabolism > Carbohydrate metabolism

## Isoleucine biosynthesis, pyruvate => 2-oxobutanoate (module M00535, partly present)
Step 1: Pyruvate => (R)-2-Methylmalate. Reaction R07399.
Step 2: (R)-2-Methylmalate <=> 2-Methylmaleate. (R)-2-Methylmalate <=> 2-Methylmaleate + H2O (R03896, EC 4.2.1.35). Catalysed by 3-isopropylmalate/(R)-2-methylmalate dehydratase large subunit: leuC (N1030_10925); 3-isopropylmalate/(R)-2-methylmalate dehydratase small subunit: N1030_10930.
Step 3: 2-Methylmaleate <=> D-erythro-3-Methylmalate. 2-Methylmaleate + H2O <=> D-erythro-3-Methylmalate (R03898, EC 4.2.1.35). Catalysed by 3-isopropylmalate/(R)-2-methylmalate dehydratase large subunit: leuC; 3-isopropylmalate/(R)-2-methylmalate dehydratase small subunit: N1030_10930.
Step 4: D-erythro-3-Methylmalate <=> 2-Oxobutanoate. 2-Oxobutanoate + CO2 + NADH + H+ <=> D-erythro-3-Methylmalate + NAD+ (R00994, EC 1.1.1.85). Catalysed by 3-isopropylmalate dehydrogenase: leuB (N1030_10935).

## Further reactions
  Pyruvate => (S)-2-Acetolactate. (S)-2-Acetolactate + CO2 <=> 2 Pyruvate (R00226, EC 2.2.1.6). Catalysed by acetolactate synthase I/II/III large subunit: N1030_00440, ilvB (N1030_04040), ilvB (N1030_05100); acetolactate synthase I/III small subunit: ilvN (N1030_04045), ilvN (N1030_05095), ilvN (N1030_09420).
  Itaconate <=> Itaconyl-CoA. ATP + Itaconate + CoA <=> ADP + Orthophosphate + Itaconyl-CoA (R02404, EC 6.2.1.5). Catalysed by succinyl-CoA synthetase alpha subunit: sucD (N1030_03280).
